Photobacterium_phosphoreum_S22_bc18_testmultiplegenomes (TheMEMOLab/SalmonMicrobialGenomeAtlas_SMGA): Transport, extracellular (part 1 of 2)
Organism: Photobacterium phosphoreum
126 reactions and 185 genes.

1. Acetaldehyde Reversible Transport (ACALDt)
   Acetaldehyde [extracellular space] ⇌ Acetaldehyde [cytosol]

2. N-Acetyl-D-glucosamine transport via PEP:Pyr PTS (ACGApts)
   N-acetyl-D-glucosamine [extracellular space] + Phosphoenolpyruvate [cytosol] → N-acetyl-D-glucosamine 6-phosphate(2-) [cytosol] + Pyruvate [cytosol]
   Genes: Photobacterium_phosphoreum_S22_bc18__testmultiplegenomes.RAST.CDS.279 or Photobacterium_phosphoreum_S22_bc18__testmultiplegenomes.RAST.CDS.280 or Photobacterium_phosphoreum_S22_bc18__testmultiplegenomes.RAST.CDS.4290

3. Acetate Reversible Transport via Proton Symport (ACt2r)
   Acetate [extracellular space] + H+ [extracellular space] ⇌ Acetate [cytosol] + H+ [cytosol]
   Genes: Photobacterium_phosphoreum_S22_bc18__testmultiplegenomes.RAST.CDS.621

4. Adenosylcobalamin transport via ABC system (ADOCBLabc)
   Adenosylcobalamin [extracellular space] + ATP [cytosol] + H2O [cytosol] → Adenosylcobalamin [cytosol] + ADP [cytosol] + H+ [cytosol] + phosphate [cytosol]
   Genes: Photobacterium_phosphoreum_S22_bc18__testmultiplegenomes.RAST.CDS.796 or Photobacterium_phosphoreum_S22_bc18__testmultiplegenomes.RAST.CDS.3037 or Photobacterium_phosphoreum_S22_bc18__testmultiplegenomes.RAST.CDS.797

5. 2-oxoglutarate reversible transport via symport (AKGt2r)
   2-Oxoglutarate [extracellular space] + H+ [extracellular space] ⇌ 2-Oxoglutarate [cytosol] + H+ [cytosol]
   Genes: Photobacterium_phosphoreum_S22_bc18__testmultiplegenomes.RAST.CDS.3783

6. D-alanyl-D-alanine (DalaDala) transport via ABC system (ALAALAabc)
   D-Alanyl-D-alanine [extracellular space] + ATP [cytosol] + H2O [cytosol] → ADP [cytosol] + D-Alanyl-D-alanine [cytosol] + H+ [cytosol] + phosphate [cytosol]
   Genes: Photobacterium_phosphoreum_S22_bc18__testmultiplegenomes.RAST.CDS.2548 or Photobacterium_phosphoreum_S22_bc18__testmultiplegenomes.RAST.CDS.2550 or Photobacterium_phosphoreum_S22_bc18__testmultiplegenomes.RAST.CDS.2551

7. L-alanine transport in via proton symport (ALAt2)
   L-alanine [extracellular space] + H+ [extracellular space] → L-alanine [cytosol] + H+ [cytosol]
   Genes: Photobacterium_phosphoreum_S22_bc18__testmultiplegenomes.RAST.CDS.15 or Photobacterium_phosphoreum_S22_bc18__testmultiplegenomes.RAST.CDS.815

8. Alanine-Sodium symporter (ALAt4r)
   L-alanine [extracellular space] + Sodium [extracellular space] ⇌ L-alanine [cytosol] + Sodium [cytosol]
   Genes: Photobacterium_phosphoreum_S22_bc18__testmultiplegenomes.RAST.CDS.15 or Photobacterium_phosphoreum_S22_bc18__testmultiplegenomes.RAST.CDS.815

9. arbutin transport via PEP:Pyr PTS (ARBTpts)
   Arbutin [extracellular space] + Phosphoenolpyruvate [cytosol] → Arbutin 6-phosphate [cytosol] + Pyruvate [cytosol]
   Genes: Photobacterium_phosphoreum_S22_bc18__testmultiplegenomes.RAST.CDS.280 or Photobacterium_phosphoreum_S22_bc18__testmultiplegenomes.RAST.CDS.4290 or Photobacterium_phosphoreum_S22_bc18__testmultiplegenomes.RAST.CDS.279

10. L-arabinose transport via proton symport (ARBt2r)
   L-arabinose [extracellular space] + H+ [extracellular space] ⇌ L-arabinose [cytosol] + H+ [cytosol]
   Genes: Photobacterium_phosphoreum_S22_bc18__testmultiplegenomes.RAST.CDS.3987

11. L-arginine transport via ABC system (ARGabc), EC 3.6.3.21
   L-arginine [extracellular space] + ATP [cytosol] + H2O [cytosol] → ADP [cytosol] + L-arginine [cytosol] + H+ [cytosol] + phosphate [cytosol]
   Genes: Photobacterium_phosphoreum_S22_bc18__testmultiplegenomes.RAST.CDS.1373 or Photobacterium_phosphoreum_S22_bc18__testmultiplegenomes.RAST.CDS.1371 or Photobacterium_phosphoreum_S22_bc18__testmultiplegenomes.RAST.CDS.1374 or Photobacterium_phosphoreum_S22_bc18__testmultiplegenomes.RAST.CDS.1372

12. Y+Lat2 Utilized Transport (r1667)
   L-arginine [extracellular space] + Ornithine [cytosol] ⇌ L-arginine [cytosol] + Ornithine [extracellular space]
   Genes: Photobacterium_phosphoreum_S22_bc18__testmultiplegenomes.RAST.CDS.1200 or Photobacterium_phosphoreum_S22_bc18__testmultiplegenomes.RAST.CDS.3448 or Photobacterium_phosphoreum_S22_bc18__testmultiplegenomes.RAST.CDS.2989

13. putrescine/ornithine antiporter (PTRCORNt7)
   Ornithine [cytosol] + Putrescine [extracellular space] ⇌ Ornithine [extracellular space] + Putrescine [cytosol]
   Genes: Photobacterium_phosphoreum_S22_bc18__testmultiplegenomes.RAST.CDS.2515 or Photobacterium_phosphoreum_S22_bc18__testmultiplegenomes.RAST.CDS.570 or Photobacterium_phosphoreum_S22_bc18__testmultiplegenomes.RAST.CDS.2518 or Photobacterium_phosphoreum_S22_bc18__testmultiplegenomes.RAST.CDS.2521

14. L-asparate transport via proton symport (3 H) (ASPt2_3)
   L-aspartate [extracellular space] + 3 H+ [extracellular space] → L-aspartate [cytosol] + 3 H+ [cytosol]
   Genes: Photobacterium_phosphoreum_S22_bc18__testmultiplegenomes.RAST.CDS.1622 or Photobacterium_phosphoreum_S22_bc18__testmultiplegenomes.RAST.CDS.2783

15. Biotin Reversible Transport via Proton Symport (BTNt2)
   Biotin [extracellular space] + H+ [extracellular space] ⇌ Biotin [cytosol] + H+ [cytosol]

16. Calcium transport via proton antiport, irreversible (CAt4i)
   calcium(2+) [extracellular space] + H+ [cytosol] → calcium(2+) [cytosol] + H+ [extracellular space]
   Genes: Photobacterium_phosphoreum_S22_bc18__testmultiplegenomes.RAST.CDS.2258

17. Cob(1)alamin transport via ABC system (CBL1abc), EC 3.6.3.33
   ATP [cytosol] + Cob(I)alamin [extracellular space] + H2O [cytosol] → ADP [cytosol] + Cob(I)alamin [cytosol] + H+ [cytosol] + phosphate [cytosol]
   Genes: Photobacterium_phosphoreum_S22_bc18__testmultiplegenomes.RAST.CDS.2732 or Photobacterium_phosphoreum_S22_bc18__testmultiplegenomes.RAST.CDS.3037 or Photobacterium_phosphoreum_S22_bc18__testmultiplegenomes.RAST.CDS.796 or Photobacterium_phosphoreum_S22_bc18__testmultiplegenomes.RAST.CDS.797

18. cadmium transport out via ABC system (CD2abc1), EC 3.6.3.3, 3.6.3.46
   ATP [cytosol] + Cadmium [cytosol] + H2O [cytosol] → ADP [cytosol] + Cadmium [extracellular space] + H+ [cytosol] + phosphate [cytosol]
   Genes: Photobacterium_phosphoreum_S22_bc18__testmultiplegenomes.RAST.CDS.1917 or Photobacterium_phosphoreum_S22_bc18__testmultiplegenomes.RAST.CDS.1579 or Photobacterium_phosphoreum_S22_bc18__testmultiplegenomes.RAST.CDS.1916

19. L-cysteinylglycine transport via ABC system (CGLYabc)
   ATP [cytosol] + L-cysteinylglycine [extracellular space] + H2O [cytosol] → ADP [cytosol] + L-cysteinylglycine [cytosol] + H+ [cytosol] + phosphate [cytosol]
   Genes: Photobacterium_phosphoreum_S22_bc18__testmultiplegenomes.RAST.CDS.2548 or Photobacterium_phosphoreum_S22_bc18__testmultiplegenomes.RAST.CDS.2550 or Photobacterium_phosphoreum_S22_bc18__testmultiplegenomes.RAST.CDS.2551

20. choline transport via proton symport, reversible (CHLt2r)
   Choline [extracellular space] + H+ [extracellular space] ⇌ Choline [cytosol] + H+ [cytosol]
   Genes: Photobacterium_phosphoreum_S22_bc18__testmultiplegenomes.RAST.CDS.1550 or (Photobacterium_phosphoreum_S22_bc18__testmultiplegenomes.RAST.CDS.3181 or Photobacterium_phosphoreum_S22_bc18__testmultiplegenomes.RAST.CDS.1219 or Photobacterium_phosphoreum_S22_bc18__testmultiplegenomes.RAST.CDS.4269 or Photobacterium_phosphoreum_S22_bc18__testmultiplegenomes.RAST.CDS.4133)

21. Chitobiose transport via ABC system (CHTBSabc)
   ATP [cytosol] + N,N-diacetylchitobiose [extracellular space] + H2O [cytosol] → ADP [cytosol] + N,N-diacetylchitobiose [cytosol] + H+ [cytosol] + phosphate [cytosol]
   Genes: Photobacterium_phosphoreum_S22_bc18__testmultiplegenomes.RAST.CDS.3020 or (Photobacterium_phosphoreum_S22_bc18__testmultiplegenomes.RAST.CDS.3025 or Photobacterium_phosphoreum_S22_bc18__testmultiplegenomes.RAST.CDS.3847 or Photobacterium_phosphoreum_S22_bc18__testmultiplegenomes.RAST.CDS.3024 or Photobacterium_phosphoreum_S22_bc18__testmultiplegenomes.RAST.CDS.4258) or (Photobacterium_phosphoreum_S22_bc18__testmultiplegenomes.RAST.CDS.4259 or Photobacterium_phosphoreum_S22_bc18__testmultiplegenomes.RAST.CDS.3023) or Photobacterium_phosphoreum_S22_bc18__testmultiplegenomes.RAST.CDS.3021 or (Photobacterium_phosphoreum_S22_bc18__testmultiplegenomes.RAST.CDS.4260 or Photobacterium_phosphoreum_S22_bc18__testmultiplegenomes.RAST.CDS.3022)

22. Chloride/proton antiport (CLt4r)
   2 Chloride [extracellular space] + H+ [cytosol] ⇌ 2 Chloride [cytosol] + H+ [extracellular space]
   Genes: Photobacterium_phosphoreum_S22_bc18__testmultiplegenomes.RAST.CDS.3032

23. CO2 Transporter via Diffusion (CO2t)
   CO2 [extracellular space] ⇌ CO2 [cytosol]

24. cobalt transport in/out via permease (no H+) (COBALTt5)
   Co2+ [cytosol] ⇌ Co2+ [extracellular space]
   Genes: Photobacterium_phosphoreum_S22_bc18__testmultiplegenomes.RAST.CDS.973 or Photobacterium_phosphoreum_S22_bc18__testmultiplegenomes.RAST.CDS.3991

25. D-Alanine Transport via Proton Symport (DALAt2r)
   D-alanine [extracellular space] + H+ [extracellular space] ⇌ D-alanine [cytosol] + H+ [cytosol]
   Genes: Photobacterium_phosphoreum_S22_bc18__testmultiplegenomes.RAST.CDS.815 or Photobacterium_phosphoreum_S22_bc18__testmultiplegenomes.RAST.CDS.15

26. deoxycytidine transport in via proton symport reversible (DCYTt2r)
   Deoxycytidine [extracellular space] + H+ [extracellular space] ⇌ Deoxycytidine [cytosol] + H+ [cytosol]
   Genes: Photobacterium_phosphoreum_S22_bc18__testmultiplegenomes.RAST.CDS.1458 or Photobacterium_phosphoreum_S22_bc18__testmultiplegenomes.RAST.CDS.1494 or Photobacterium_phosphoreum_S22_bc18__testmultiplegenomes.RAST.CDS.79 or Photobacterium_phosphoreum_S22_bc18__testmultiplegenomes.RAST.CDS.3305

27. D-Lactate Transport via Proton Symport (D_LACt2)
   H+ [extracellular space] + D-lactate [extracellular space] ⇌ H+ [cytosol] + D-lactate [cytosol]

28. ethanol reversible transport via proton symport (ETOHt2r)
   Ethanol [extracellular space] + H+ [extracellular space] ⇌ Ethanol [cytosol] + H+ [cytosol]

29. Fucose 1-phosphate transport via phosphate antiport (F1PPt)
   L-Fucose 1-phosphate [extracellular space] + 2 phosphate [cytosol] ⇌ L-Fucose 1-phosphate [cytosol] + 2 phosphate [extracellular space]
   Genes: Photobacterium_phosphoreum_S22_bc18__testmultiplegenomes.RAST.CDS.4322

30. Transport of Iron (Fe2+) (FE2t)
   Fe2+ [extracellular space] → Fe2+ [cytosol]
   Genes: Photobacterium_phosphoreum_S22_bc18__testmultiplegenomes.RAST.CDS.454 or Photobacterium_phosphoreum_S22_bc18__testmultiplegenomes.RAST.CDS.4315

31. iron (III) transport via ABC system (FE3abc), EC 3.6.3.30
   ATP [cytosol] + Fe3+ [extracellular space] + H2O [cytosol] → ADP [cytosol] + Fe3+ [cytosol] + H+ [cytosol] + phosphate [cytosol]

32. iron (III) dicitrate transport via ABC system (FEDCabc)
   ATP [cytosol] + 2 Citrate [extracellular space] + Fe3+ [extracellular space] + H2O [cytosol] → ADP [cytosol] + 2 Citrate [cytosol] + Fe3+ [cytosol] + H+ [cytosol] + phosphate [cytosol]
   Genes: Photobacterium_phosphoreum_S22_bc18__testmultiplegenomes.RAST.CDS.3380

33. D-fructose transport via PEP:Pyr PTS (FRUpts)
   D-Fructose [extracellular space] + Phosphoenolpyruvate [cytosol] → D-Fructose 1-phosphate [cytosol] + Pyruvate [cytosol]
   Genes: Photobacterium_phosphoreum_S22_bc18__testmultiplegenomes.RAST.CDS.853 or (Photobacterium_phosphoreum_S22_bc18__testmultiplegenomes.RAST.CDS.279 or Photobacterium_phosphoreum_S22_bc18__testmultiplegenomes.RAST.CDS.280 or Photobacterium_phosphoreum_S22_bc18__testmultiplegenomes.RAST.CDS.4290) or Photobacterium_phosphoreum_S22_bc18__testmultiplegenomes.RAST.CDS.853 or Photobacterium_phosphoreum_S22_bc18__testmultiplegenomes.RAST.CDS.855 or (Photobacterium_phosphoreum_S22_bc18__testmultiplegenomes.RAST.CDS.855 or Photobacterium_phosphoreum_S22_bc18__testmultiplegenomes.RAST.CDS.4253)

34. fumarate reversible transport via symport (FUMt2r)
   Fumarate [extracellular space] + H+ [extracellular space] ⇌ Fumarate [cytosol] + H+ [cytosol]
   Genes: Photobacterium_phosphoreum_S22_bc18__testmultiplegenomes.RAST.CDS.1622 or Photobacterium_phosphoreum_S22_bc18__testmultiplegenomes.RAST.CDS.2783

35. Glucose-6-phosphate transport via phosphate antiport (G6Pt6_2)
   D-Glucose 6-phosphate [extracellular space] + 2 phosphate [cytosol] → D-Glucose 6-phosphate [cytosol] + 2 phosphate [extracellular space]
   Genes: Photobacterium_phosphoreum_S22_bc18__testmultiplegenomes.RAST.CDS.4322

36. Galactitol transport via PEP:Pyr PTS (GALTpts)
   galactitol [extracellular space] + Phosphoenolpyruvate [cytosol] → Galactitol 1-phosphate [cytosol] + Pyruvate [cytosol]
   Genes: Photobacterium_phosphoreum_S22_bc18__testmultiplegenomes.RAST.CDS.279 or Photobacterium_phosphoreum_S22_bc18__testmultiplegenomes.RAST.CDS.280 or Photobacterium_phosphoreum_S22_bc18__testmultiplegenomes.RAST.CDS.4290

37. D-galactose transport via ABC system (GALabc), EC 3.6.3.17
   ATP [cytosol] + D-Galactose [extracellular space] + H2O [cytosol] → ADP [cytosol] + D-Galactose [cytosol] + H+ [cytosol] + phosphate [cytosol]
   Genes: (Photobacterium_phosphoreum_S22_bc18__testmultiplegenomes.RAST.CDS.3781 or Photobacterium_phosphoreum_S22_bc18__testmultiplegenomes.RAST.CDS.3780) or Photobacterium_phosphoreum_S22_bc18__testmultiplegenomes.RAST.CDS.3779 or Photobacterium_phosphoreum_S22_bc18__testmultiplegenomes.RAST.CDS.3778

38. D-Galactose Transport via Proton Symport (GALt2_2)
   D-Galactose [extracellular space] + 2 H+ [extracellular space] ⇌ D-Galactose [cytosol] + 2 H+ [cytosol]
   Genes: Photobacterium_phosphoreum_S22_bc18__testmultiplegenomes.RAST.CDS.3987 or Photobacterium_phosphoreum_S22_bc18__testmultiplegenomes.RAST.CDS.3079

39. D-glucosamine transport via PEP:Pyr PTS (GAMpts)
   D-Glucosamine [extracellular space] + Phosphoenolpyruvate [cytosol] → D-Glucosamine 6-phosphate [cytosol] + Pyruvate [cytosol]
   Genes: Photobacterium_phosphoreum_S22_bc18__testmultiplegenomes.RAST.CDS.279 or Photobacterium_phosphoreum_S22_bc18__testmultiplegenomes.RAST.CDS.280 or Photobacterium_phosphoreum_S22_bc18__testmultiplegenomes.RAST.CDS.4290

40. Glycoaldehydye reversible transport (GCALDt)
   glycolaldehyde [extracellular space] ⇌ glycolaldehyde [cytosol]

41. D-glucose transport via PEP:Pyr PTS (GLCpts)
   D-glucose [extracellular space] + Phosphoenolpyruvate [cytosol] → D-Glucose 6-phosphate [cytosol] + Pyruvate [cytosol]
   Genes: (Photobacterium_phosphoreum_S22_bc18__testmultiplegenomes.RAST.CDS.279 or Photobacterium_phosphoreum_S22_bc18__testmultiplegenomes.RAST.CDS.280 or Photobacterium_phosphoreum_S22_bc18__testmultiplegenomes.RAST.CDS.4290) or (Photobacterium_phosphoreum_S22_bc18__testmultiplegenomes.RAST.CDS.2766 or Photobacterium_phosphoreum_S22_bc18__testmultiplegenomes.RAST.CDS.1595 or Photobacterium_phosphoreum_S22_bc18__testmultiplegenomes.RAST.CDS.3542) or Photobacterium_phosphoreum_S22_bc18__testmultiplegenomes.RAST.CDS.278 or Photobacterium_phosphoreum_S22_bc18__testmultiplegenomes.RAST.CDS.3492 or Photobacterium_phosphoreum_S22_bc18__testmultiplegenomes.RAST.CDS.281 or (Photobacterium_phosphoreum_S22_bc18__testmultiplegenomes.RAST.CDS.2766 or Photobacterium_phosphoreum_S22_bc18__testmultiplegenomes.RAST.CDS.1595 or Photobacterium_phosphoreum_S22_bc18__testmultiplegenomes.RAST.CDS.3542)

42. D-glucose transport in via proton symport (GLCt2)
   D-glucose [extracellular space] + H+ [extracellular space] → D-glucose [cytosol] + H+ [cytosol]
   Genes: Photobacterium_phosphoreum_S22_bc18__testmultiplegenomes.RAST.CDS.3079

43. 4-aminobutyrate/glutamate antiport (GLUABUTt7)
   4-Aminobutanoate [cytosol] + L-glutamate [extracellular space] ⇌ 4-Aminobutanoate [extracellular space] + L-glutamate [cytosol]
   Genes: Photobacterium_phosphoreum_S22_bc18__testmultiplegenomes.RAST.CDS.3434 or Photobacterium_phosphoreum_S22_bc18__testmultiplegenomes.RAST.CDS.2055

44. L-glutamate transport via proton symport, reversible (GLUt2r)
   L-glutamate [extracellular space] + H+ [extracellular space] ⇌ L-glutamate [cytosol] + H+ [cytosol]
   Genes: Photobacterium_phosphoreum_S22_bc18__testmultiplegenomes.RAST.CDS.1469 or Photobacterium_phosphoreum_S22_bc18__testmultiplegenomes.RAST.CDS.1631 or Photobacterium_phosphoreum_S22_bc18__testmultiplegenomes.RAST.CDS.545

45. Glycine betaine transport via ABC system (GLYBabc)
   ATP [cytosol] + glycine betaine [extracellular space] + H2O [cytosol] → ADP [cytosol] + glycine betaine [cytosol] + H+ [cytosol] + phosphate [cytosol]
   Genes: Photobacterium_phosphoreum_S22_bc18__testmultiplegenomes.RAST.CDS.3237 or Photobacterium_phosphoreum_S22_bc18__testmultiplegenomes.RAST.CDS.3239 or Photobacterium_phosphoreum_S22_bc18__testmultiplegenomes.RAST.CDS.3238

46. Glycine betaine transport via proton symport, reversible (GLYBt2r)
   glycine betaine [extracellular space] + H+ [extracellular space] ⇌ glycine betaine [cytosol] + H+ [cytosol]
   Genes: Photobacterium_phosphoreum_S22_bc18__testmultiplegenomes.RAST.CDS.4133 or Photobacterium_phosphoreum_S22_bc18__testmultiplegenomes.RAST.CDS.4269 or Photobacterium_phosphoreum_S22_bc18__testmultiplegenomes.RAST.CDS.1219 or Photobacterium_phosphoreum_S22_bc18__testmultiplegenomes.RAST.CDS.3181

47. glycerol-3-phosphate transport in via proton symport irreversible (GLYC3Pti)
   Glycerol 3-phosphate [extracellular space] + H+ [extracellular space] → Glycerol 3-phosphate [cytosol] + H+ [cytosol]
   Genes: Photobacterium_phosphoreum_S22_bc18__testmultiplegenomes.RAST.CDS.2488

48. Gly-Cys ABC transporter (GLYCYSabc)
   ATP [cytosol] + Gly-Cys [extracellular space] + H2O [cytosol] → ADP [cytosol] + Gly-Cys [cytosol] + H+ [cytosol] + phosphate [cytosol]
   Genes: Photobacterium_phosphoreum_S22_bc18__testmultiplegenomes.RAST.CDS.1663 or Photobacterium_phosphoreum_S22_bc18__testmultiplegenomes.RAST.CDS.1662

49. Glycerol Transport via Channel (GLYCt)
   Glycerol [cytosol] ⇌ Glycerol [extracellular space]
   Genes: Photobacterium_phosphoreum_S22_bc18__testmultiplegenomes.RAST.CDS.529 or Photobacterium_phosphoreum_S22_bc18__testmultiplegenomes.RAST.CDS.2398

50. H2O Transport via Diffusion (H2Ot)
   H2O [extracellular space] ⇌ H2O [cytosol]
   Genes: Photobacterium_phosphoreum_S22_bc18__testmultiplegenomes.RAST.CDS.1533

51. Hexadecanoate transport via proton symport (HDCAt2)
   H+ [extracellular space] + Hexadecanoate (n-C16:0) [extracellular space] → H+ [cytosol] + Hexadecanoate (n-C16:0) [cytosol]
   Genes: Photobacterium_phosphoreum_S22_bc18__testmultiplegenomes.RAST.CDS.337 or Photobacterium_phosphoreum_S22_bc18__testmultiplegenomes.RAST.CDS.335 or Photobacterium_phosphoreum_S22_bc18__testmultiplegenomes.RAST.CDS.1692 or Photobacterium_phosphoreum_S22_bc18__testmultiplegenomes.RAST.CDS.1327

52. Heme transport via ABC system (HEMEti), EC 3.6.3.41
   ATP [cytosol] + H2O [cytosol] + Protoheme [extracellular space] → ADP [cytosol] + H+ [cytosol] + Protoheme [cytosol] + phosphate [cytosol]
   Genes: Photobacterium_phosphoreum_S22_bc18__testmultiplegenomes.RAST.CDS.326 or Photobacterium_phosphoreum_S22_bc18__testmultiplegenomes.RAST.CDS.327 or Photobacterium_phosphoreum_S22_bc18__testmultiplegenomes.RAST.CDS.325 or Photobacterium_phosphoreum_S22_bc18__testmultiplegenomes.RAST.CDS.328

53. Mercury (Hg+2) ABC transporter (HG2abc)
   ATP [cytosol] + H2O [cytosol] + Hg2+ [cytosol] → ADP [cytosol] + H+ [cytosol] + Hg2+ [extracellular space] + phosphate [cytosol]
   Genes: Photobacterium_phosphoreum_S22_bc18__testmultiplegenomes.RAST.CDS.1579 or Photobacterium_phosphoreum_S22_bc18__testmultiplegenomes.RAST.CDS.1916 or Photobacterium_phosphoreum_S22_bc18__testmultiplegenomes.RAST.CDS.1917

54. Hypoxanthine Transport (HYXNt)
   Hypoxanthine [extracellular space] ⇌ Hypoxanthine [cytosol]
   Genes: Photobacterium_phosphoreum_S22_bc18__testmultiplegenomes.RAST.CDS.4247

55. L-isoleucine reversible transport via proton symport (ILEt2r)
   H+ [extracellular space] + L-isoleucine [extracellular space] ⇌ H+ [cytosol] + L-isoleucine [cytosol]

56. L-Lactate Reversible Transport via Proton Symport (L_LACt2r)
   H+ [extracellular space] + L-lactate [extracellular space] ⇌ H+ [cytosol] + L-lactate [cytosol]
   Genes: Photobacterium_phosphoreum_S22_bc18__testmultiplegenomes.RAST.CDS.695

57. na1[c]/malate symporter (MALNAt)
   L-malate [extracellular space] + Sodium [extracellular space] ⇌ L-malate [cytosol] + Sodium [cytosol]
   Genes: Photobacterium_phosphoreum_S22_bc18__testmultiplegenomes.RAST.CDS.3783

58. L-malate reversible transport via proton symport (MALt2r)
   H+ [extracellular space] + L-malate [extracellular space] ⇌ H+ [cytosol] + L-malate [cytosol]
   Genes: Photobacterium_phosphoreum_S22_bc18__testmultiplegenomes.RAST.CDS.1622 or Photobacterium_phosphoreum_S22_bc18__testmultiplegenomes.RAST.CDS.3783 or Photobacterium_phosphoreum_S22_bc18__testmultiplegenomes.RAST.CDS.2783

59. maltohexaose transport via ABC system (MALTHXabc)
   ATP [cytosol] + H2O [cytosol] + Maltohexaose [extracellular space] → ADP [cytosol] + H+ [cytosol] + Maltohexaose [cytosol] + phosphate [cytosol]
   Genes: Photobacterium_phosphoreum_S22_bc18__testmultiplegenomes.RAST.CDS.1487

60. Maltotriose transport via ABC system (MALTTRabc), EC 3.6.3
   ATP [cytosol] + H2O [cytosol] + maltotriose [extracellular space] → ADP [cytosol] + H+ [cytosol] + maltotriose [cytosol] + phosphate [cytosol]
   Genes: Photobacterium_phosphoreum_S22_bc18__testmultiplegenomes.RAST.CDS.1487

61. maltose transport via ABC system (MALTabc), EC 3.6.3.19
   ATP [cytosol] + H2O [cytosol] + Maltose [extracellular space] → ADP [cytosol] + H+ [cytosol] + Maltose [cytosol] + phosphate [cytosol]
   Genes: Photobacterium_phosphoreum_S22_bc18__testmultiplegenomes.RAST.CDS.1487

62. maltose transport via PEP:Pyr PTS (MALTpts)
   Maltose [extracellular space] + Phosphoenolpyruvate [cytosol] → Maltose 6-phosphate [cytosol] + Pyruvate [cytosol]
   Genes: (Photobacterium_phosphoreum_S22_bc18__testmultiplegenomes.RAST.CDS.279 or Photobacterium_phosphoreum_S22_bc18__testmultiplegenomes.RAST.CDS.280 or Photobacterium_phosphoreum_S22_bc18__testmultiplegenomes.RAST.CDS.4290) or (Photobacterium_phosphoreum_S22_bc18__testmultiplegenomes.RAST.CDS.3542 or Photobacterium_phosphoreum_S22_bc18__testmultiplegenomes.RAST.CDS.1595 or Photobacterium_phosphoreum_S22_bc18__testmultiplegenomes.RAST.CDS.2766) or (Photobacterium_phosphoreum_S22_bc18__testmultiplegenomes.RAST.CDS.2766 or Photobacterium_phosphoreum_S22_bc18__testmultiplegenomes.RAST.CDS.1595 or Photobacterium_phosphoreum_S22_bc18__testmultiplegenomes.RAST.CDS.3542)

63. Mannose-6-phosphate transport via phosphate antiport (MAN6Pt6_2)
   D-Mannose 6-phosphate [extracellular space] + 2 phosphate [cytosol] → D-Mannose 6-phosphate [cytosol] + 2 phosphate [extracellular space]
   Genes: Photobacterium_phosphoreum_S22_bc18__testmultiplegenomes.RAST.CDS.4322

64. mannotriose transport via ABC transporter (MANTRabc)
   ATP [cytosol] + H2O [cytosol] + mannotriose (beta-1,4) [extracellular space] → ADP [cytosol] + H+ [cytosol] + mannotriose (beta-1,4) [cytosol] + phosphate [cytosol]